NAD Metabolism in Bacillus halmapalus DSM 8723
Subsystem of EMBL GEMs Bacillus halmapalus DSM 8723, a genome-scale metabolic model of Bacillus halmapalus DSM 8723. It holds 5 reactions and 4 genes.
The model file names no subsystems; reactions are grouped by the subsystem or pathway that their identifiers have in BiGG, VMH, KEGG or MetaCyc, so a group may be only a fragment of its pathway.

1. Nicotinate-mononucleotide adenylyltransferase, EC 6.3.5.1
   ATP + Deamino-NAD+ + L-Glutamine + H2O -> AMP + L-Glutamate + H+ + NAD+ + Diphosphate  (cytosol)
   Genes: WP_078379548.1

2. Nicotinamide ribonucleotide phosphohydrolase, EC 3.1.3.5
   H2O + NMN -> Phosphate + N Ribosylnicotinamide C11H15N2O5  (cytosol)
   Genes: WP_078379098.1

3. Purine nucleoside phosphorylase, EC 2.4.2.1
   Phosphate + N Ribosylnicotinamide C11H15N2O5 <-> H+ + Nicotinamide + Alpha-D-Ribose 1-phosphate  (cytosol)
   Genes: WP_078380104.1 or WP_078380322.1

4. Nicotinate D-ribonucleotide synthase (ATP), EC 2.7.1.173
   ATP + Nicotinate D-ribonucleoside -> ADP + H+ + Nicotinate D-ribonucleotide  (cytosol)
   Genes: WP_078379098.1

5. 5'-nucleotidase, EC 3.1.3.5
   H2O + Nicotinate D-ribonucleotide -> Phosphate + Nicotinate D-ribonucleoside  (cytosol)